L-lysine biosynthesis via DAP pathway in Novacetimonas maltaceti

Class: Amino-acid biosynthesis. Proteins placed by automatic annotation (unreviewed entries).

Sub-pathway: (S)-tetrahydrodipicolinate from L-aspartate
Step 1 of 4: aspartate kinase (EC 2.7.2.4). Genes: ask (KMAL_01460, A0A2S3W5V1)
  L-aspartate + ATP = 4-phospho-L-aspartate + ADP [RHEA:23776]
Step 2 of 4: aspartate-semialdehyde dehydrogenase (EC 1.2.1.11). Genes: asd2 (KMAL_27230, A0A2S3VYG2)
  L-aspartate 4-semialdehyde + phosphate + NADP(+) = 4-phospho-L-aspartate + NADPH + H(+) [RHEA:24284]
Step 3 of 4: 4-hydroxy-tetrahydrodipicolinate synthase (EC 4.3.3.7). Genes: dapA_1 (KMAL_01740, A0A2S3W5X9)
  L-aspartate 4-semialdehyde + pyruvate = (2S,4S)-4-hydroxy-2,3,4,5-tetrahydrodipicolinate + H2O + H(+) [RHEA:34171]
Step 4 of 4: 4-hydroxy-tetrahydrodipicolinate reductase (EC 1.17.1.8). Genes: dapB (KMAL_25860, A0A2S3VYU3)
  (S)-2,3,4,5-tetrahydrodipicolinate + NAD(+) + H2O = (2S,4S)-4-hydroxy-2,3,4,5-tetrahydrodipicolinate + NADH + H(+) [RHEA:35323]
  (S)-2,3,4,5-tetrahydrodipicolinate + NADP(+) + H2O = (2S,4S)-4-hydroxy-2,3,4,5-tetrahydrodipicolinate + NADPH + H(+) [RHEA:35331]

Sub-pathway: LL-2,6-diaminopimelate from (S)-tetrahydrodipicolinate (succinylase route)
Step 1 of 3: 2,3,4,5-tetrahydropyridine-2,6-dicarboxylate N-succinyltransferase (EC 2.3.1.117). Genes: dapD (KMAL_18590, A0A2S3W0S2)
  (S)-2,3,4,5-tetrahydrodipicolinate + succinyl-CoA + H2O = (S)-2-succinylamino-6-oxoheptanedioate + CoA [RHEA:17325]
Step 3 of 3: succinyl-diaminopimelate desuccinylase (EC 3.5.1.18). Genes: dapE (KMAL_18580, A0A2S3W0S6)
  N-succinyl-(2S,6S)-2,6-diaminopimelate + H2O = (2S,6S)-2,6-diaminopimelate + succinate [RHEA:22608]

Sub-pathway: DL-2,6-diaminopimelate from LL-2,6-diaminopimelate
Step 1 of 1: diaminopimelate epimerase (EC 5.1.1.7). Genes: dapF (KMAL_08720, A0A2S3W3Q2)
  (2S,6S)-2,6-diaminopimelate = meso-2,6-diaminopimelate [RHEA:15393]

Sub-pathway: L-lysine from DL-2,6-diaminopimelate
Step 1 of 1: diaminopimelate decarboxylase (EC 4.1.1.20). Genes: lysA (KMAL_02700, A0A2S3W550)
  meso-2,6-diaminopimelate + H(+) = L-lysine + CO2 [RHEA:15101]
